L-valine biosynthesis in Candidatus Korarchaeum cryptofilum OPF8

Class: Amino-acid biosynthesis. Proteins placed by automatic annotation (unreviewed entries).

Sub-pathway: L-valine from pyruvate
Step 1 of 4: acetolactate synthase (EC 2.2.1.6). Genes: Kcr_0641 (B1L4L5)
  2 pyruvate + H(+) = (2S)-2-acetolactate + CO2 [RHEA:25249]
Step 2 of 4: ketol-acid reductoisomerase (NADP(+)) (EC 1.1.1.86); ketol-acid reductoisomerase [NAD(P)(+)] (EC 1.1.1.383); ketol-acid reductoisomerase (NAD(+)) (EC 1.1.1.382). Genes: ilvC (Kcr_0639, B1L4L3)
  (2R)-2,3-dihydroxy-3-methylbutanoate + NADP(+) = (2S)-2-acetolactate + NADPH + H(+) [RHEA:22068]
  (2R,3R)-2,3-dihydroxy-3-methylpentanoate + NADP(+) = (S)-2-ethyl-2-hydroxy-3-oxobutanoate + NADPH + H(+) [RHEA:13493]
  (2R)-2,3-dihydroxy-3-methylbutanoate + NAD(+) = (2S)-2-acetolactate + NADH + H(+) [RHEA:30627]
Step 3 of 4: dihydroxy-acid dehydratase (EC 4.2.1.9). Genes: ilvD (Kcr_0911, B1L5C8)
  (2R)-2,3-dihydroxy-3-methylbutanoate = 3-methyl-2-oxobutanoate + H2O [RHEA:24809]
  (2R,3R)-2,3-dihydroxy-3-methylpentanoate = (S)-3-methyl-2-oxopentanoate + H2O [RHEA:27694]
